MapMan bin: Amino acid metabolism > biosynthesis > pyruvate family > pyruvate-derived amino acids > ketol-acid reductoisomerase
Species: Zea mays
Database: MapMan bin assignment (PLAZA 5.0)
Identifier: 4.1.3.2.2
Parent bin: Amino acid metabolism > biosynthesis > pyruvate family > pyruvate-derived amino acids

Genes assigned to this bin (2):
- LOC100193695 (ketol-acid reductoisomerase)
- LOC103652503 (ketol-acid reductoisomerase, chloroplastic-like)
